A KEGG organism pathway
Organism: Acetivibrio thermocellus ATCC 27405 (Prokaryotes > Bacteria > Clostridia > Acetivibrio)
Projected from a reference pathway through KEGG orthologs, so not all of it need apply to this organism.

Reactions:
* Dolichyl phosphate D-mannose + [Protein]-L-serine => (Man)1 (Ser/Thr)1. Dolichyl phosphate D-mannose + [Protein]-L-serine <=> Dolichyl phosphate + G13027 (R07620, EC 2.4.1.109). Catalysed by dolichyl-phosphate-mannose-protein mannosyltransferase: Cthe_3095.

Name of this pathway: Mannose type O-glycan biosynthesis - Acetivibrio thermocellus ATCC 27405
KEGG pathway cth00515
Class: Metabolism > Glycan biosynthesis and metabolism

Biosynthesis of mammalian O-mannosyl glycans is initiated by the transfer of mannose from mannose-P-Dol to serine or threonine residue, followed by extensions with N-acetylglucosamine (GlcNAc) and galactose (Gal) to generate core M1, M2 and M3 glycans. Core M1 and M2 glycans can then be further attached by fucose residues, sialic acid terminals and sulfatded glucuroinc acid terminals. Core M3 glycan is involved in the synthesis of alpha-dystroglycan, a heavily glycosylated protein found in muscle and brain tissues. Core M3 glycan contains a tandem repeat of ribitol 5-phosphate (Rbo5P) and -alpha3-GlcA-beta3-Xyl- repeating structures. Defects of genes encoding core glycans and modified core M3 glycans are associated with various congenital diseases, such as muscular dystrophies caused by reduced O-mannosylation of alpha-dystroglycan in skeletal muscles.
